Glycolysis in Paramicrobacterium humi

Class: Carbohydrate degradation. Proteins placed by automatic annotation (unreviewed entries).

Sub-pathway: D-glyceraldehyde 3-phosphate and glycerone phosphate from D-glucose
Step 2 of 4: glucose-6-phosphate isomerase (EC 5.3.1.9). Genes: SAMN04489806_1705 (A0A1H4LZ10)
  alpha-D-glucose 6-phosphate = beta-D-fructose 6-phosphate [RHEA:11816]
Step 3 of 4: 6-phosphofructokinase (EC 2.7.1.11). Genes: pfkA (SAMN04489806_2542, A0A1H4PKT8)
  beta-D-fructose 6-phosphate + ATP = beta-D-fructose 1,6-bisphosphate + ADP + H(+) [RHEA:16109]
Step 4 of 4: fructose-bisphosphate aldolase (EC 4.1.2.13). Genes: SAMN04489806_0031 (A0A1H4IM46)
  beta-D-fructose 1,6-bisphosphate = D-glyceraldehyde 3-phosphate + dihydroxyacetone phosphate [RHEA:14729]

Sub-pathway: D-glyceraldehyde 3-phosphate from glycerone phosphate
Step 1 of 1: triose-phosphate isomerase (EC 5.3.1.1). Genes: SAMN04489806_1561 (A0A1H4LJ07), tpiA (SAMN04489806_2961, A0A1H4QZZ7)
  D-glyceraldehyde 3-phosphate = dihydroxyacetone phosphate [RHEA:18585]

Sub-pathway: pyruvate from D-glyceraldehyde 3-phosphate
Step 2 of 5: phosphoglycerate kinase (EC 2.7.2.3). Genes: pgk (SAMN04489806_2960, A0A1H4QZB2)
  (2R)-3-phosphoglycerate + ATP = (2R)-3-phospho-glyceroyl phosphate + ADP [RHEA:14801]
Step 3 of 5: phosphoglycerate mutase (2,3-diphosphoglycerate-dependent) (EC 5.4.2.11); phosphoglycerate mutase (2,3-diphosphoglycerate-independent) (EC 5.4.2.12). Genes: gpmA (SAMN04489806_2272, A0A1H4NRM1)
  (2R)-2-phosphoglycerate = (2R)-3-phosphoglycerate [RHEA:15901]
Step 4 of 5: phosphopyruvate hydratase (EC 4.2.1.11). Genes: eno (SAMN04489806_0072, A0A1H4INK9)
  (2R)-2-phosphoglycerate = phosphoenolpyruvate + H2O [RHEA:10164]
Step 5 of 5: pyruvate kinase (EC 2.7.1.40). Genes: SAMN04489806_2932 (A0A1H4QW71)
  pyruvate + ATP = phosphoenolpyruvate + ADP + H(+) [RHEA:18157]

Not placed at a step:
Other members. Genes: pgi (SAMN04489806_2967, A0A1H4R0K8)
